MapMan bin: RNA biosynthesis > transcriptional regulation > transcription factor (BBR/BPC)
Species: Lonicera japonica
Database: MapMan bin assignment (PLAZA 5.0)
Identifier: 15.5.32
Parent bin: RNA biosynthesis > transcriptional regulation

Genes assigned to this bin (8):
- Lj2C465T10
- Lj3P859T20
- Lj4P217T24
- Lj4P793T15
- Lj5P163T64
- Lj5P188T33
- Lj6P731T21
- Lj9C415G14
